Pentose phosphate pathway in Fructobacillus ficulneus JCM 12225
Subsystem of EMBL GEMs Fructobacillus ficulneus JCM 12225, a genome-scale metabolic model of Fructobacillus ficulneus JCM 12225. It holds 6 reactions and 6 genes.
The model file names no subsystems; reactions are grouped by the subsystem or pathway that their identifiers have in BiGG, VMH, KEGG or MetaCyc, so a group may be only a fragment of its pathway.

reaction | equation | compartment | EC | gene rule | PMID
G6PDH2r: Glucose 6-phosphate dehydrogenase | D-Glucose 6-phosphate + NADP+ ⇌ 6-phospho-D-glucono-1,5-lactone + H+ + NADPH | cytosol | 1.1.1.49 | WP_061992868.1 | -
PGL: 6-phosphogluconolactonase | 6-phospho-D-glucono-1,5-lactone + H2O → 6-Phospho-D-gluconate + H+ | cytosol | 3.1.1.31 | WP_061993825.1 | -
GND: Phosphogluconate dehydrogenase | 6-Phospho-D-gluconate + NADP+ → CO2 + NADPH + D-Ribulose 5-phosphate | cytosol | 1.1.1.44 | WP_061993054.1 | -
RPE: Ribulose 5-phosphate 3-epimerase | D-Ribulose 5-phosphate ⇌ D-Xylulose 5-phosphate | cytosol | 5.1.3.1 | WP_061993429.1 | -
RPI: Ribose-5-phosphate isomerase | Alpha-D-Ribose 5-phosphate ⇌ D-Ribulose 5-phosphate | cytosol | 5.3.1.6 | WP_083989217.1 | -
G6PI: Glucose 6 phosphate isomerase | D-Glucose 6-phosphate ⇌ Beta D glucose 6 phosphate | cytosol | 5.3.1.9 | WP_061992949.1 | -